L-serine biosynthesis in Kribbella italica

Class: Amino-acid biosynthesis. Proteins placed by automatic annotation (unreviewed entries).

Sub-pathway: L-serine from 3-phospho-D-glycerate
Step 1 of 3: phosphoglycerate dehydrogenase (EC 1.1.1.95); 2-oxoglutarate reductase (EC 1.1.1.399). Genes: HDA39_003359 (A0A7W9MUY2)
  (2R)-3-phosphoglycerate + NAD(+) = 3-phosphooxypyruvate + NADH + H(+) [RHEA:12641]
  (R)-2-hydroxyglutarate + NAD(+) = 2-oxoglutarate + NADH + H(+) [RHEA:49612]
Step 2 of 3: phosphoserine transaminase (EC 2.6.1.52). Genes: HDA39_004643 (A0A7W9J9N8)
  O-phospho-L-serine + 2-oxoglutarate = 3-phosphooxypyruvate + L-glutamate [RHEA:14329]
  4-(phosphooxy)-L-threonine + 2-oxoglutarate = (R)-3-hydroxy-2-oxo-4-phosphooxybutanoate + L-glutamate [RHEA:16573]
Step 3 of 3: phosphoserine phosphatase (EC 3.1.3.3). Genes: HDA39_001515 (A0A7W9MSJ3)
  O-phospho-D-serine + H2O = D-serine + phosphate [RHEA:24873]
  O-phospho-L-serine + H2O = L-serine + phosphate [RHEA:21208]
